2-deoxy-D-ribose 1-phosphate degradation in Daphnia pulex

Class: Carbohydrate degradation. Proteins placed by automatic annotation (unreviewed entries).

Sub-pathway: D-glyceraldehyde 3-phosphate and acetaldehyde from 2-deoxy-alpha-D-ribose 1-phosphate
Step 2 of 2: deoxyribose-phosphate aldolase (EC 4.1.2.4). Genes: DAPPUDRAFT_302490 (E9HNQ3), EOG090X08W6 (A0A4Y7MU93)
  2-deoxy-D-ribose 5-phosphate = D-glyceraldehyde 3-phosphate + acetaldehyde [RHEA:12821]

Not placed at a step:
Other members. Genes: EOG090X08W6 (A0A4Y7MWC8)
